Pathway: beta-Alanine metabolism - Ferrigenium kumadai
KEGG pathway fku00410
Organism: Ferrigenium kumadai (Prokaryotes > Bacteria > Betaproteobacteria > Ferrigenium)
Derived from the reference map by orthology, which does not show that the pathway is active here.
Class: Metabolism > Metabolism of other amino acids

Reactions:
- beta-Alanine => Pantothenate. ATP + (R)-Pantoate + beta-Alanine <=> AMP + Diphosphate + Pantothenate (R02473, EC 6.3.2.1). Catalysed by pantoate--beta-alanine ligase: panC (FGKAn22_07360).
- L-Aspartate => beta-Alanine. L-Aspartate <=> beta-Alanine + CO2 (R00489, EC 4.1.1.11). Catalysed by aspartate 1-decarboxylase: panD (FGKAn22_07370).

Compounds on the reference map, across all species:
Acetyl-CoA; L-Aspartate; Malonyl-CoA; beta-Alanine; Propanoyl-CoA; Uracil; L-Histidine; 3-Oxopropanoate; Spermidine; 4-Aminobutanoate; Malonate; Carnosine; 5,6-Dihydrouracil; 4-Aminobutyraldehyde; Spermine; Propynoate; Pantothenate; Propenoyl-CoA; 1,3-Diaminopropane; 3-Hydroxypropanoate; N-Acetyl-beta-alanine; beta-Alanyl-N(pi)-methyl-L-histidine; beta-Alanyl-CoA; 3-Ureidopropionate; D-4'-Phosphopantothenate; Quinolinate; beta-Alanyl-L-arginine; beta-Alanyl-L-lysine; 3-Aminopropanal; 3-Hydroxypropionyl-CoA; beta-Nitropropanoate; 3-Aminopropiononitrile

Related pathways:
- Fatty acid biosynthesis; Pyrimidine metabolism; Alanine, aspartate and glutamate metabolism; Arginine and proline metabolism; Propanoate metabolism; Pantothenate and CoA biosynthesis
